AMP biosynthesis via salvage pathway in Streptomyces alkaliphilus

Class: Purine metabolism. Proteins placed by automatic annotation (unreviewed entries).

Sub-pathway: AMP from ADP
Step 1 of 1: adenylate kinase (EC 2.7.4.3). Genes: adk (FNQ90_01320, A0A7W3T9K2)
  AMP + ATP = 2 ADP [RHEA:12973]

Sub-pathway: AMP from adenine
Step 1 of 1: adenine phosphoribosyltransferase (EC 2.4.2.7). Genes: apt (FNQ90_08630, A0A7W3TC61)
  AMP + diphosphate = 5-phospho-alpha-D-ribose 1-diphosphate + adenine [RHEA:16609]
